A KEGG organism pathway
Organism: Mycobacterium pseudoshottsii (Prokaryotes > Bacteria > Actinomycetota > Mycobacterium)
Genes are placed on KEGG's reference pathway by orthology. The organism may not use every step.

[Genes]
- MPSD_02040: bifunctional non-homologous end joining protein LigD [K01971; EC 6.5.1.1]
- ligD (MPSD_47400): bifunctional non-homologous end joining protein LigD [K01971; EC 6.5.1.1]
- mku (MPSD_47380): DNA end-binding protein Ku [K10979]

The pathway described above: Non-homologous end-joining - Mycobacterium pseudoshottsii
KEGG pathway mpse03450
Class: Genetic Information Processing > Replication and repair
